A KEGG organism pathway
Organism: Bombus terrestris (buff-tailed bumblebee) (Eukaryotes > Animals > Insects > Hymenoptera)
The steps and any description are KEGG's general ones. This genome's genes are matched to them by orthology.

## Reactions
  Riboflavin => FMN. ATP + Riboflavin <=> ADP + FMN (R00549, EC 2.7.1.26). Catalysed by riboflavin kinase: Rfk (100643247).
  FMN => FAD. ATP + FMN <=> Diphosphate + FAD (R00161, EC 2.7.7.2). Catalysed by FAD synthetase: 100650624, 100645645.
  FMN => Riboflavin. FMN + H2O <=> Riboflavin + Orthophosphate (R00548, EC 3.1.3.2). Catalysed by low molecular weight phosphotyrosine protein phosphatase: 100644796, 100645115; lysosomal acid phosphatase: 100648456, 100647614.
  Riboflavin => Reduced riboflavin. Reduced riboflavin + NADP+ <=> Riboflavin + NADPH + H+ (R05707, EC 1.5.1.30). Catalysed by biliverdin reductase / flavin reductase: 100646178.
  FAD => FADH2. FAD + NADPH + H+ <=> FADH2 + NADP+ (R09520, EC 1.5.1.30). Catalysed by biliverdin reductase / flavin reductase: 100646178.

This pathway is Riboflavin metabolism - Bombus terrestris (buff-tailed bumblebee).
KEGG pathway bter00740
Class: Metabolism > Metabolism of cofactors and vitamins
